One subsystem of Gemmobacter-aquarius (paromita98/RECONSTRUCTION-OF-GENOME-SCALE-METABOLIC-MODEL), a genome-scale metabolic model of Paragemmobacter aquarius: 23 reactions and 13 genes.

1. 2,5-dioxopentanoate:NADP+ 5-oxidoreductase, EC 1.2.1.3, 1.1.1.70
   H2O + NADP + 2,5-Dioxopentanoate <=> 2 H+ + 2-Oxoglutarate + NADPH  (cytosol)
   Genes: NZ_CP028918_1_1433937_1432510 or NZ_CP028918_1_2025746_2024340 or NZ_CP028918_1_2453736_2452306 or NZ_CP028918_1_3376323_3377738 or NZ_CP028918_1_498098_499525 or NZ_CP028918_1_542245_540866 or NZ_CP028918_1_722600_724018

2. Acetaldehyde:NAD+ oxidoreductase, EC 1.2.1.3, 1.1.1.70
   H2O + NAD + Acetaldehyde => 2 H+ + NADH + Acetate  (cytosol)
   Genes: NZ_CP028918_1_1433937_1432510 or NZ_CP028918_1_2025746_2024340 or NZ_CP028918_1_2453757_2452324 or NZ_CP028918_1_3376323_3377738 or NZ_CP028918_1_498095_499534 or NZ_CP028918_1_542245_540866 or NZ_CP028918_1_722576_724012

3. 3-aminopropanal:NAD+ oxidoreductase, EC 1.2.1.19, 1.5.1.35
   2 H+ + NADH + beta-Alanine <=> H2O + NAD + 3-Aminopropanal  (cytosol)
   Genes: NZ_CP028918_1_1433937_1432510 or NZ_CP028918_1_2025746_2024340 or NZ_CP028918_1_2453757_2452324 or NZ_CP028918_1_3376323_3377738 or NZ_CP028918_1_498095_499534 or NZ_CP028918_1_542245_540866 or NZ_CP028918_1_722576_724012

4. D-Glyceraldehyde:NAD+ oxidoreductase, EC 1.2.1.3, 1.1.1.70
   H2O + NAD + D-Glyceraldehyde => 2 H+ + NADH + Glycerate  (cytosol)
   Genes: NZ_CP028918_1_2025746_2024340 or NZ_CP028918_1_2453757_2452324 or NZ_CP028918_1_3376323_3377738 or NZ_CP028918_1_498095_499534 or NZ_CP028918_1_542245_540866 or NZ_CP028918_1_722600_724018

5. 4-Aminobutyraldehyde:NAD+ oxidoreductase, EC 1.2.1.3, 1.1.1.70
   H2O + NADP + 4-Aminobutanal => 2 H+ + NADPH + GABA  (cytosol)
   Genes: NZ_CP028918_1_2025746_2024340 or NZ_CP028918_1_2453757_2452324 or NZ_CP028918_1_3376323_3377738 or NZ_CP028918_1_498095_499534 or NZ_CP028918_1_542245_540866 or NZ_CP028918_1_722600_724018

6. 4-aminobutanal:NAD+ 1-oxidoreductase, EC 1.2.1.19, 1.5.1.35
   H2O + NAD + 4-Aminobutanal => 2 H+ + NADH + GABA  (cytosol)
   Genes: NZ_CP028918_1_1433937_1432510 or NZ_CP028918_1_2025746_2024340 or NZ_CP028918_1_2453757_2452324 or NZ_CP028918_1_3376323_3377738 or NZ_CP028918_1_498095_499534 or NZ_CP028918_1_542245_540866 or NZ_CP028918_1_722600_724018

7. Indole-3-acetaldehyde:NAD+ oxidoreductase, EC 1.2.1.3, 1.1.1.70
   H2O + NAD + Indoleacetaldehyde <=> 2 H+ + NADH + Indoleacetate  (cytosol)
   Genes: NZ_CP028918_1_2025746_2024340 or NZ_CP028918_1_2453757_2452324 or NZ_CP028918_1_3376323_3377738 or NZ_CP028918_1_498095_499534 or NZ_CP028918_1_542245_540866 or NZ_CP028918_1_722600_724018

8. 2-Propyn-1-al:NAD+ oxidoreductase, EC 1.2.1.3, 1.1.1.70
   H2O + NAD + 2-Propyn-1-al <=> 2 H+ + NADH + Propynoate  (cytosol)
   Genes: NZ_CP028918_1_2025746_2024340 or NZ_CP028918_1_2453757_2452324 or NZ_CP028918_1_3376323_3377738 or NZ_CP028918_1_498095_499534 or NZ_CP028918_1_542245_540866 or NZ_CP028918_1_722600_724018

9. D-Glucuronolactone:NAD+ oxidoreductase, EC 1.2.1.3, 1.1.1.70
   2 H2O + NAD + Glucurone => 3 H+ + NADH + D-Glucarate  (cytosol)
   Genes: NZ_CP028918_1_2025746_2024340 or NZ_CP028918_1_2453757_2452324 or NZ_CP028918_1_3376323_3377738 or NZ_CP028918_1_498095_499534 or NZ_CP028918_1_542245_540866 or NZ_CP028918_1_722600_724018

10. 4-Trimethylammoniobutanal:NAD+ 1-oxidoreductase, EC 1.2.1.47
   H2O + NAD + 4-Trimethylammoniobutanal <=> 2 H+ + NADH + gamma-butyrobetaine  (cytosol)
   Genes: NZ_CP028918_1_1433931_1432528 or NZ_CP028918_1_2025746_2024340 or NZ_CP028918_1_2453730_2452324 or NZ_CP028918_1_3376323_3377738 or NZ_CP028918_1_498095_499534 or NZ_CP028918_1_542245_540866 or NZ_CP028918_1_722600_724018

11. 3,4-Dihydroxyphenylacetaldehyde:NAD+ oxidoreductase, EC 1.2.1.3, 1.1.1.70
   H2O + NAD + Protocatechuatealdehyde <=> 2 H+ + NADH + Homoprotocatechuate  (cytosol)
   Genes: NZ_CP028918_1_1433937_1432510 or NZ_CP028918_1_2025746_2024340 or NZ_CP028918_1_2453757_2452324 or NZ_CP028918_1_3376323_3377738 or NZ_CP028918_1_498080_499537 or NZ_CP028918_1_542245_540866 or NZ_CP028918_1_722600_724018

12. (S)-Methylmalonate semialdehyde:NAD+ oxidoreductase, EC 1.2.1.3, 1.1.1.70
   H2O + NAD + 3-Oxo-2-methylpropanoate <=> 2 H+ + NADH + Methylmalonate  (cytosol)
   Genes: NZ_CP028918_1_2025746_2024340 or NZ_CP028918_1_2453757_2452324 or NZ_CP028918_1_3376323_3377738 or NZ_CP028918_1_498095_499534 or NZ_CP028918_1_542245_540866 or NZ_CP028918_1_722600_724018

13. Imidazole acetaldehyde:NAD+ oxidoreductase, EC 1.2.1.3, 1.1.1.70
   H2O + NAD + Imidazole acetaldehyde <=> 2 H+ + NADH + 4-Imidazoleacetate  (cytosol)
   Genes: NZ_CP028918_1_2025746_2024340 or NZ_CP028918_1_2453757_2452324 or NZ_CP028918_1_3376323_3377738 or NZ_CP028918_1_498095_499534 or NZ_CP028918_1_542245_540866 or NZ_CP028918_1_722600_724018

14. 3alpha,7alpha-Dihydroxy-5beta-cholestan-26-al:NAD+ oxidoreductase, EC 1.2.1.3, 1.1.1.70
   H2O + NAD + 3alpha,7alpha-Dihydroxy-5beta-cholestan-26-al <=> 2 H+ + NADH + 3alpha,7alpha-Dihydroxy-5beta-cholestanate  (cytosol)
   Genes: NZ_CP028918_1_2025746_2024340 or NZ_CP028918_1_2453757_2452324 or NZ_CP028918_1_3376323_3377738 or NZ_CP028918_1_498095_499534 or NZ_CP028918_1_542245_540866 or NZ_CP028918_1_722600_724018

15. 3,4-Dihydroxymandelaldehyde:NAD+ oxidoreductase, EC 1.2.1.3, 1.1.1.70
   H2O + NAD + 3,4-Dihydroxymandelaldehyde <=> 2 H+ + NADH + Dihydroxymandelic acid  (cytosol)
   Genes: NZ_CP028918_1_1433937_1432510 or NZ_CP028918_1_2025746_2024340 or NZ_CP028918_1_2453757_2452324 or NZ_CP028918_1_3376323_3377738 or NZ_CP028918_1_498095_499534 or NZ_CP028918_1_542245_540866 or NZ_CP028918_1_722576_724012

16. 3-Methoxy-4-hydroxyphenylglycolaldehyde:NAD+ oxidoreductase, EC 1.2.1.3, 1.1.1.70
   H2O + NAD + 3-Methoxy-4-hydroxyphenylglycolaldehyde <=> 2 H+ + NADH + Vanillylmandelic acid  (cytosol)
   Genes: NZ_CP028918_1_1433937_1432510 or NZ_CP028918_1_2025746_2024340 or NZ_CP028918_1_2453757_2452324 or NZ_CP028918_1_3376323_3377738 or NZ_CP028918_1_498095_499534 or NZ_CP028918_1_542245_540866 or NZ_CP028918_1_722576_724012

17. 5-Hydroxyindoleacetaldehyde:NAD+ oxidoreductase, EC 1.2.1.3, 1.1.1.70
   H2O + NAD + 5-Hydroxyindoleacetaldehyde <=> 2 H+ + NADH + 5-Hydroxyindoleacetate  (cytosol)
   Genes: NZ_CP028918_1_2025746_2024340 or NZ_CP028918_1_2453757_2452324 or NZ_CP028918_1_3376323_3377738 or NZ_CP028918_1_498095_499534 or NZ_CP028918_1_542245_540866 or NZ_CP028918_1_722600_724018

18. N4-Acetylaminobutanal:NAD+ oxidoreductase, EC 1.2.1.3, 1.1.1.70
   H2O + NAD + N4-Acetylaminobutanal <=> 2 H+ + NADH + 4-Acetamidobutanoate  (cytosol)
   Genes: NZ_CP028918_1_2025746_2024340 or NZ_CP028918_1_2453757_2452324 or NZ_CP028918_1_3376323_3377738 or NZ_CP028918_1_498095_499534 or NZ_CP028918_1_542245_540866 or NZ_CP028918_1_722600_724018

19. Chloroacetaldehyde:NAD+ oxidoreductase, EC 1.2.1.3, 1.1.1.70
   H2O + NAD + 2-Chloroethanal <=> 2 H+ + NADH + Chloroacetic acid  (cytosol)
   Genes: NZ_CP028918_1_2025746_2024340 or NZ_CP028918_1_2453757_2452324 or NZ_CP028918_1_3376323_3377738 or NZ_CP028918_1_498095_499534 or NZ_CP028918_1_542245_540866 or NZ_CP028918_1_722600_724018

20. Aldehyde:NAD+ oxidoreductase, EC 1.2.1.3, 1.1.1.70
   H2O + NAD + Perillaldehyde <=> 2 H+ + NADH + Perillic acid  (cytosol)
   Genes: NZ_CP028918_1_2025746_2024340 or NZ_CP028918_1_2453757_2452324 or NZ_CP028918_1_3376323_3377738 or NZ_CP028918_1_498095_499534 or NZ_CP028918_1_542245_540866 or NZ_CP028918_1_722600_724018

21. 1-octanal dehydrogenase (NAD+), EC 1.2.1.3, 1.1.1.70
   H2O + NAD + octanal <=> 2 H+ + NADH + octanoate  (cytosol)
   Genes: NZ_CP028918_1_2025746_2024340 or NZ_CP028918_1_2453757_2452324 or NZ_CP028918_1_3376323_3377738 or NZ_CP028918_1_498095_499534 or NZ_CP028918_1_542245_540866 or NZ_CP028918_1_722600_724018

22. fatty aldehyde dehydrogenase, EC 1.2.1.3, 1.1.1.70
   H2O + NAD + 1-Octanal <=> 2 H+ + NADH + octanoate  (cytosol)
   Genes: NZ_CP028918_1_2025746_2024340 or NZ_CP028918_1_2453757_2452324 or NZ_CP028918_1_3376323_3377738 or NZ_CP028918_1_498095_499534 or NZ_CP028918_1_542245_540866 or NZ_CP028918_1_722600_724018

23. 3-Butyn-1-al:NAD+ oxidoreductase, EC 1.2.1.3, 1.1.1.70
   H2O + NAD + 3-Butyn-1-al <=> 2 H+ + NADH + 3-Butynoate  (cytosol)
   Genes: NZ_CP028918_1_2025746_2024340 or NZ_CP028918_1_2453757_2452324 or NZ_CP028918_1_3376323_3377738 or NZ_CP028918_1_498095_499534 or NZ_CP028918_1_542245_540866 or NZ_CP028918_1_722600_724018

Subsystem: fatty acid alpha-oxidation I (plants)